Pathway: Biotin metabolism - Geobacillus stearothermophilus
KEGG pathway gse00780
Organism: Geobacillus stearothermophilus (Prokaryotes > Bacteria > Bacilli > Geobacillus)
Derived from the reference map by orthology, which does not show that the pathway is active here.
Class: Metabolism > Metabolism of cofactors and vitamins

Biotin (vitamin H or vitamin B7) is the essential cofactor of biotin-dependent carboxylases, such as pyruvate carboxylase and acetyl-CoA carboxylase. Mammals cannot synthesize biotin, while in bacteria, fungi, and plants it is synthesized from pimelate thioester through different pathways. In E. coli and many organisms, pimelate thioester is derived from malonyl-ACP. The pathway starts with the methylation to malonyl-ACP methyl ester, followed by the fatty acid chain elongation cycle to form pimeloyl-ACP methyl ester, which is then demethylated to form pimeloyl-ACP. Pimeloyl-ACP is converted to biotin through the final four steps in the biotin bicyclic ring assembly, which are conserved among biotin-producing organisms. In B. subtilis, biotin is derived from pimeloyl-ACP formed by oxidative cleavage of long-chain acyl-ACPs. Some bacteria synthesize biotin from pimeloyl-CoA derived from pimelate. Biotin is covalently attached to biotin-dependent carboxylase by biotin protein ligase, also known as holocarboxylase synthase in mammals, to form an active holocarboxylase. After degradation of the biotinylated carboxylase into biocytin, it is further degraded by biotinidase to release free biotin, which is recycled in holocarboxylase synthesis. Biotin is catabolized by beta-oxidation of the valeric acid side chain or oxidation of sulfur in the heterocyclic ring.

Biotin biosynthesis, pimeloyl-ACP/CoA => biotin (module M00123, complete in this genome):
1. Pimeloyl-[acyl-carrier protein] => 8-Amino-7-oxononanoate. Pimeloyl-[acyl-carrier protein] + L-Alanine <=> 8-Amino-7-oxononanoate + Acyl-carrier protein + CO2 (R10124, EC 2.3.1.47). Catalysed by 8-amino-7-oxononanoate synthase: GT50_16655.
2. New starting compound: Pimeloyl-CoA => 8-Amino-7-oxononanoate. Pimeloyl-CoA + L-Alanine <=> 8-Amino-7-oxononanoate + CoA + CO2 (R03210, EC 2.3.1.47). Catalysed by 8-amino-7-oxononanoate synthase: GT50_16655.
3. 8-Amino-7-oxononanoate => 7,8-Diaminononanoate. S-Adenosyl-L-methionine + 8-Amino-7-oxononanoate <=> S-Adenosyl-4-methylthio-2-oxobutanoate + 7,8-Diaminononanoate (R03231, EC 2.6.1.62). Catalysed by adenosylmethionine---8-amino-7-oxononanoate aminotransferase: GT50_06780.
4. 7,8-Diaminononanoate => Dethiobiotin. ATP + 7,8-Diaminononanoate + CO2 <=> ADP + Orthophosphate + Dethiobiotin (R03182, EC 6.3.3.3). Catalysed by dethiobiotin synthetase: GT50_06785.
5. Dethiobiotin => Biotin. Dethiobiotin + Sulfur donor + 2 S-Adenosyl-L-methionine + 2 e- + 2 H+ <=> Biotin + 2 L-Methionine + 2 5'-Deoxyadenosine (R01078, EC 2.8.1.6). Catalysed by biotin synthase: GT50_19075.

Pimeloyl-ACP biosynthesis, BioC-BioH pathway, malonyl-ACP => pimeloyl-ACP (module M00572, partly present):
1. Malonyl-[acyl-carrier protein] => Malonyl-[acp] methyl ester. Reaction R09543. No gene is listed for this step.
2. Malonyl-[acp] methyl ester => 3-Ketoglutaryl-[acp] methyl ester. Malonyl-[acp] methyl ester + Malonyl-[acyl-carrier protein] <=> 3-Ketoglutaryl-[acp] methyl ester + CO2 + Acyl-carrier protein (R10115, EC 2.3.1.179). Catalysed by 3-oxoacyl-[acyl-carrier-protein] synthase II: GT50_13695.
3. 3-Ketoglutaryl-[acp] methyl ester => 3-Hydroxyglutaryl-[acp] methyl ester. 3-Ketoglutaryl-[acp] methyl ester + NADPH + H+ <=> 3-Hydroxyglutaryl-[acp] methyl ester + NADP+ (R10116, EC 1.1.1.100). Catalysed by 3-oxoacyl-[acyl-carrier protein] reductase: GT50_03515, GT50_17465, fabG (GT50_02065), fabG (GT50_05255), GT50_05390, GT50_02580.
4. 3-Hydroxyglutaryl-[acp] methyl ester => Enoylglutaryl-[acp] methyl ester. 3-Hydroxyglutaryl-[acp] methyl ester <=> Enoylglutaryl-[acp] methyl ester + H2O (R10117, EC 4.2.1.59). Catalysed by 3-hydroxyacyl-[acyl-carrier-protein] dehydratase: GT50_08375.
5. Enoylglutaryl-[acp] methyl ester => Glutaryl-[acp] methyl ester. Enoylglutaryl-[acp] methyl ester + NADPH + H+ <=> Glutaryl-[acp] methyl ester + NADP+ (R10118, EC 1.3.1.10). Catalysed by enoyl-[acyl-carrier protein] reductase I: GT50_13855.
6. Glutaryl-[acp] methyl ester => 3-Ketopimeloyl-[acp] methyl ester. Glutaryl-[acp] methyl ester + Malonyl-[acyl-carrier protein] <=> 3-Ketopimeloyl-[acp] methyl ester + CO2 + Acyl-carrier protein (R10119, EC 2.3.1.179). Catalysed by 3-oxoacyl-[acyl-carrier-protein] synthase II: GT50_13695.
7. 3-Ketopimeloyl-[acp] methyl ester => 3-Hydroxypimeloyl-[acp] methyl ester. 3-Ketopimeloyl-[acp] methyl ester + NADPH + H+ <=> 3-Hydroxypimeloyl-[acp] methyl ester + NADP+ (R10120, EC 1.1.1.100). Catalysed by 3-oxoacyl-[acyl-carrier protein] reductase: GT50_03515, GT50_17465, fabG, GT50_05390, GT50_02580.
8. 3-Hydroxypimeloyl-[acp] methyl ester => Enoylpimeloyl-[acp] methyl ester. 3-Hydroxypimeloyl-[acp] methyl ester <=> Enoylpimeloyl-[acp] methyl ester + H2O (R10121, EC 4.2.1.59). Catalysed by 3-hydroxyacyl-[acyl-carrier-protein] dehydratase: GT50_08375.
9. Enoylpimeloyl-[acp] methyl ester => Pimeloyl-[acyl-carrier protein] methyl ester. Enoylpimeloyl-[acp] methyl ester + NADPH + H+ <=> Pimeloyl-[acyl-carrier protein] methyl ester + NADP+ (R10122, EC 1.3.1.10). Catalysed by enoyl-[acyl-carrier protein] reductase I: GT50_13855.
10. Pimeloyl-[acyl-carrier protein] methyl ester => Pimeloyl-[acyl-carrier protein]. Reaction R09725. No gene is listed for this step.

Further reactions:
* 8-Amino-7-(carboxyamino)nonanoate => Dethiobiotin. 8-Amino-7-(carboxyamino)nonanoate + ATP <=> Dethiobiotin + ADP + Orthophosphate (R12934, EC 6.3.3.3). Catalysed by dethiobiotin synthetase: GT50_06785.
* Biotin => Biotinyl-5'-AMP. ATP + Biotin <=> Diphosphate + Biotinyl-5'-AMP (R01074, EC 6.3.4.15). Catalysed by BirA family transcriptional regulator, biotin operon repressor / biotin---[acetyl-CoA-carboxylase] ligase: GT50_16295.
* Biotinyl-5'-AMP => Holo-[carboxylase]. Biotinyl-5'-AMP + Apo-[carboxylase] <=> AMP + Holo-[carboxylase] (R05145, EC 6.3.4.15). Catalysed by BirA family transcriptional regulator, biotin operon repressor / biotin---[acetyl-CoA-carboxylase] ligase: GT50_16295.

Modules complete in this genome:
* Biotin biosynthesis, pimeloyl-ACP/CoA => biotin (M00123)
